A KEGG organism pathway
Organism: Gordonia abscondita MP11Mi
The steps and any description are KEGG's general ones. This genome's genes are matched to them by orthology.
Only part of this genome's gene assignments is listed here.

## Reaction sequence 1 (genes listed for only part of it)
Step 1: Oxaloacetate + Acetyl-CoA <=> Citrate. Reaction R00351.
Step 2: Citrate <=> Isocitrate. Reaction R01325 then R01900 or R01324.
Step 3: Isocitrate => 2-Oxoglutarate. Isocitrate + NADP+ <=> Oxalosuccinate + NADPH + H+ (R01899, EC 1.1.1.42). Catalysed by isocitrate dehydrogenase: icd (MP11Mi_31170). Then: Oxalosuccinate <=> 2-Oxoglutarate + CO2 (R00268, EC 1.1.1.42). Catalysed by isocitrate dehydrogenase: icd. Alternatively: Isocitrate + NADP+ <=> 2-Oxoglutarate + CO2 + NADPH + H+ (R00267, EC 1.1.1.42). Catalysed by isocitrate dehydrogenase: icd.

## Further reactions
* Enzyme N6-(dihydrolipoyl)lysine <=> Enzyme N6-(lipoyl)lysine. Enzyme N6-(dihydrolipoyl)lysine + NAD+ <=> Enzyme N6-(lipoyl)lysine + NADH + H+ (R07618, EC 1.8.1.4). Catalysed by dihydrolipoyl dehydrogenase: lpdC (MP11Mi_18330).
* Succinyl-CoA <=> Succinate. ATP + Succinate + CoA <=> ADP + Orthophosphate + Succinyl-CoA (R00405, EC 6.2.1.5). Catalysed by succinyl-CoA synthetase alpha subunit: sucD (MP11Mi_21090); succinyl-CoA synthetase beta subunit: sucC (MP11Mi_21080).
* Fumarate <=> (S)-Malate. (S)-Malate <=> Fumarate + H2O (R01082, EC 4.2.1.2). Catalysed by fumarate hydratase, class II: fumC_1 (MP11Mi_04630), fumC_2 (MP11Mi_13650).
* Pyruvate => Oxaloacetate. ATP + Pyruvate + HCO3- <=> ADP + Orthophosphate + Oxaloacetate (R00344, EC 6.4.1.1). Catalysed by pyruvate carboxylase: pycA (MP11Mi_14400).

Name of this pathway: Citrate cycle (TCA cycle) - Gordonia abscondita MP11Mi
KEGG pathway gabs00020
Class: Metabolism > Carbohydrate metabolism

## Modules complete in this genome
* Citrate cycle, first carbon oxidation, oxaloacetate => 2-oxoglutarate (M00010)
